Pathway: Autophagy - animal - Gorilla gorilla gorilla (western lowland gorilla)
KEGG pathway ggo04140
Organism: Gorilla gorilla gorilla (western lowland gorilla) (Eukaryotes > Animals > Mammals > Primates)
Projected from a reference pathway through KEGG orthologs, so not all of it need apply to this organism.
Class: Cellular Processes > Transport and catabolism

[Interactions and regulation (reference wiring, genes placed by orthology)]
  The complex of IGF1R + INS activates IRS1/IRS2/IRS4.
  The complex of IGF1R + INS indirectly activates HRAS group (HRAS, KRAS, NRAS, MRAS, RRAS, RRAS2).
  IRS1/IRS2/IRS4 activates PIK3CA group (PIK3CA, PIK3CD, PIK3CB, PIK3R3, PIK3R1, PIK3R2).
  PIK3CA group activates Phosphatidylinositol-3,4,5-trisphosphate by phosphorylation.
  Phosphatidylinositol-3,4,5-trisphosphate activates PDPK1/101147811 [PDPK1].
  PDPK1/101147811 [PDPK1] activates AKT2/AKT3/AKT1 by phosphorylation.
  AKT2/AKT3/AKT1 inhibits the complex of TSC2 + TSC1 by phosphorylation.
  The complex of TSC2 + TSC1 inhibits RHEB/129525003 [RHEB].
  RHEB/129525003 [RHEB] activates the complex of RPTOR + DEPTOR + MTOR + AKT1S1 + MLST8.
  The complex of RPTOR + DEPTOR + MTOR + AKT1S1 + MLST8 activates IGBP1 and RPS6KB1/RPS6KB2.
  The complex of RPTOR + DEPTOR + MTOR + AKT1S1 + MLST8 inhibits ULK1/ULK2 and ATG13 by phosphorylation.
  RPS6KB1/RPS6KB2 indirectly inhibits IRS1/IRS2/IRS4.
  IGBP1 activates PPP2CB/PPP2CA.
  PPP2CB/PPP2CA inhibits ULK1/ULK2 by dephosphorylation.
  ULK1/ULK2 activates ATG2B/ATG2A, RB1CC1, ATG13, BECN1/BECN2, AMBRA1 and SMCR8 by phosphorylation.
  ULK1/ULK2 activates ATG14.
  ULK1/ULK2 binds ATG101.
  ATG13 activates ATG9B/ATG9A, ATG14 and VMP1.
  ATG13 binds RB1CC1 and ATG101.
  RB1CC1 activates ATG16L1/ATG16L2.
  VMP1 activates BECN1/BECN2.
  BECN1/BECN2 activates NRBF2/101140067 [NRBF2] and PIK3C3.
  NRBF2/101140067 [NRBF2] activates PIK3C3.
  PIK3C3 activates 1-Phosphatidyl-D-myo-inositol by phosphorylation.
  ATG14 activates NRBF2/101140067 [NRBF2].
  ATG14 binds BECN1/BECN2.
  ATG2B/ATG2A binds WIPI2 group (WIPI2, WIPI1, WDR45, WDR45B, 115934550 [WDR45], 115934643 [WDR45]).
  WIPI2 group activates ATG16L1/ATG16L2.
  AMBRA1 activates BECN1/BECN2 by phosphorylation.
  AMBRA1 activates TRAF6.
  TRAF6 activates ULK1/ULK2 by ubiquitination.
  HRAS group indirectly activates PDPK1/101147811 [PDPK1].
  HRAS group activates RAF1.
  RAF1 activates MAP2K1/MAP2K2 by phosphorylation.
  MAP2K1/MAP2K2 activates MAPK3/MAPK1 by phosphorylation.
  MAPK3/MAPK1 activates the complex of TSC2 + TSC1 by phosphorylation.
  PTEN/134756931 [PTEN] inhibits Phosphatidylinositol-3,4,5-trisphosphate by dephosphorylation.
  DEPTOR inhibits MTOR.
  The complex of TBK1 + TANK activates SMCR8 by phosphorylation.
  The complex of C9orf72 + WDR41 + SMCR8 activates RAB8A/RAB39B.
  RAB8A/RAB39B binds GDP.
  RAB8A/RAB39B binds GTP.
  RAB8A/RAB39B activates SQSTM1.
  RAB1A activates C9orf72.
  C9orf72 binds ULK1/ULK2, ATG13 and RB1CC1.
  HIF1A indirectly activates DDIT4 and BNIP3.
  BNIP3 inhibits RHEB/129525003 [RHEB] and the complex of BCL2 + BCL2L1.
  The complex of BCL2 + BCL2L1 inhibits BECN1/BECN2.
  DDIT4 activates the complex of TSC2 + TSC1.
  PRKCD activates MAPK8/MAPK10/MAPK9.
  MAPK8/MAPK10/MAPK9 inhibits the complex of BCL2 + BCL2L1 by phosphorylation.
  The complex of RRAGA/RRAGB + RRAGD/RRAGC activates the complex of RPTOR + DEPTOR + MTOR + AKT1S1 + MLST8.
  MLST8 binds MTOR.
  STK11 activates PRKAA2/PRKAA1 by phosphorylation.
  PRKAA2/PRKAA1 activates the complex of TSC2 + TSC1 by phosphorylation.
  PRKAA2/PRKAA1 inhibits RPTOR by phosphorylation.
  RPTOR binds MTOR.
  CAMKK2 activates PRKAA2/PRKAA1 by phosphorylation.
  MAP3K7 activates PRKAA2/PRKAA1 by phosphorylation.
  PRKACB/PRKACG/PRKACA inhibits PRKAA2/PRKAA1, ULK1/ULK2, ATG13 and GABARAPL2 group (GABARAPL2, GABARAP, GABARAPL1, MAP1LC3C, MAP1LC3A, MAP1LC3B, 101126737 [GABARAP], 101136984 [GABARAP], 101133681 [MAP1LC], 101150406 [MAP1LC], 109023730 [MAP1LC]) by phosphorylation.
  PRKACB/PRKACG/PRKACA activates AKT1S1 by phosphorylation.
  AKT1S1 inhibits MTOR and RPTOR.
  ITPR1 inhibits BECN1/BECN2.
  TP53INP2 activates VMP1 and GABARAPL2 group.
  STX17 activates ATG14.
  SUPT20H/101146307 [SUPT20H]/115930142 [SUPT20H] activates ATG9B/ATG9A.
  SH3GLB1 activates UVRAG and ATG9B/ATG9A.
  UVRAG indirectly inhibits ATG14.
  UVRAG activates RUBCN and BECN1/BECN2.
  RUBCN indirectly inhibits PIK3C3.
  ERN1 indirectly activates MAPK8/MAPK10/MAPK9.
  EIF2AK3 phosphorylates EIF2S1.
  EIF2AK4 phosphorylates EIF2S1.
  DAPK3 group (DAPK3, DAPK1, DAPK2, 115935778 [DAPK]) activates BECN1/BECN2 by phosphorylation.
  BAD inhibits the complex of BCL2 + BCL2L1.
  HMGB1/101123873 [HMGB1]/109025566 [HMGB1] activates BECN1/BECN2.
  PIK3R4 activates PIK3C3.
  MTMR3/MTMR4 inhibits 1-Phosphatidyl-1D-myo-inositol 3-phosphate by dephosphorylation.
  1-Phosphatidyl-1D-myo-inositol 3-phosphate activates WIPI2 group and ZFYVE1.
  MTMR14 inhibits 1-Phosphatidyl-1D-myo-inositol 3-phosphate by dephosphorylation.
  ATG7 activates ATG12/101138073 [ATG12] and GABARAPL2 group.
  ATG12/101138073 [ATG12] binds ATG5.
  ATG10 activates ATG12/101138073 [ATG12].
  ATG16L1/ATG16L2 binds the complex of ATG5 + ATG12/101138073 [ATG12].
  RAB33B activates ATG16L1/ATG16L2.
  The complex of ATG12/101138073 [ATG12] + ATG5 + ATG16L1/ATG16L2 activates ATG3.
  The complex of ATG12/101138073 [ATG12] + ATG5 + ATG16L1/ATG16L2 indirectly activates GABARAPL2 group.
  ATG3 activates GABARAPL2 group.
  PRKCQ indirectly activates GABARAPL2 group.
  ATG4C group (ATG4C, ATG4A, ATG4B, ATG4D) activates GABARAPL2 group.
  CFLAR inhibits ATG3.
  Phosphatidylethanolamine binds GABARAPL2 group.
  GABARAPL2 group binds SQSTM1 group (SQSTM1, NBR1, OPTN, CALCOCO2, TAX1BP1, WDFY3).
  SQSTM1 group binds UBA52 group (UBA52, RPS27A, UBB, UBC, 101146667 [RP-L40e], 101134687 [RP-S27Ae], 109023584 [RP-S27Ae], 109027020 [RP-S27Ae]).
  STX17 binds SNAP29.
  SNAP29 binds VAMP8.
  YKT6 binds SNAP29.
  SNAP29 binds STX7.
  GABARAPL2 group binds EPG5, PLEKHM1/101135518 [PLEKHM1]/101151290 [PLEKHM1], VPS11 group (VPS11, VPS16, VPS18, VPS33A, VPS39, VPS41), BIRC6 and GORASP2/GORASP1.
  EPG5 binds RAB7A/RAB7B.
  GORASP2/GORASP1 binds LAMP1/LAMP2.
  VPS11 group binds RAB7A/RAB7B.
  PLEKHM1/101135518 [PLEKHM1]/101151290 [PLEKHM1] binds RAB7A/RAB7B.

[Genes]
  PIK3C3 (101152991): phosphatidylinositol 3-kinase catalytic subunit type 3 [K00914; EC 2.7.1.137]
  PIK3CA (101143811): phosphatidylinositol 4,5-bisphosphate 3-kinase catalytic subunit alpha isoform [K00922; EC 2.7.1.153]
  PIK3CD (101146434): phosphatidylinositol 4,5-bisphosphate 3-kinase catalytic subunit delta isoform isoform X1 [K00922; EC 2.7.1.153]
  PIK3CB (101152123): phosphatidylinositol 4,5-bisphosphate 3-kinase catalytic subunit beta isoform [K00922; EC 2.7.1.153]
  PTEN (101147526): phosphatidylinositol 3,4,5-trisphosphate 3-phosphatase and dual-specificity protein phosphatase PTEN isoform X1 [K01110; EC 3.1.3.16, 3.1.3.48, 3.1.3.67]
  134756931: LOW QUALITY PROTEIN: phosphatidylinositol 3,4,5-trisphosphate 3-phosphatase and dual-specificity protein phosphatase PTEN-like [K01110; EC 3.1.3.16, 3.1.3.48, 3.1.3.67]
  CTSB (101152544): cathepsin B isoform X1 [K01363; EC 3.4.22.1]
  101143280: cathepsin L1-like [K01365; EC 3.4.22.15]
  101143887: LOW QUALITY PROTEIN: procathepsin L-like [K01365; EC 3.4.22.15]
  101145975: procathepsin L [K01365; EC 3.4.22.15]
  101148827: LOW QUALITY PROTEIN: putative inactive cathepsin L-like protein CTSL3P [K01365; EC 3.4.22.15]
  115935969: procathepsin L-like [K01365; EC 3.4.22.15]
  129523464: LOW QUALITY PROTEIN: procathepsin L-like [K01365; EC 3.4.22.15]
  CTSD (129525316): cathepsin D [K01379; EC 3.4.23.5]
  BAD (101151128): bcl2-associated agonist of cell death [K02158]
  BCL2 (101136123): apoptosis regulator Bcl-2 [K02161]
  PIK3R3 (101129336): phosphatidylinositol 3-kinase regulatory subunit gamma isoform X1 [K02649]
  PIK3R1 (101130978): phosphatidylinositol 3-kinase regulatory subunit alpha isoform X2 [K02649]
  PIK3R2 (101135298): phosphatidylinositol 3-kinase regulatory subunit beta [K02649]
  HRAS (101136425): GTPase HRas isoform X1 [K02833]
  UBA52 (101137109): ubiquitin-60S ribosomal protein L40 isoform X2 [K02927]
  101146667: LOW QUALITY PROTEIN: ubiquitin-like [K02927]
  101134687: ubiquitin-ribosomal protein eS31 fusion protein-like [K02977]
  RPS27A (101136689): ubiquitin-40S ribosomal protein S27a [K02977]
  109023584: ubiquitin-ribosomal protein eS31 fusion protein-like [K02977]
  109027020: ubiquitin-ribosomal protein eS31 fusion protein-like [K02977]
  TRAF6 (101152087): TNF receptor-associated factor 6 [K03175; EC 2.3.2.27]
  EIF2S1 (101129388): eukaryotic translation initiation factor 2 subunit 1 [K03237]
  PRKACB (101134260): cAMP-dependent protein kinase catalytic subunit beta isoform X1 [K04345; EC 2.7.11.11]
  PRKACG (101151469): cAMP-dependent protein kinase catalytic subunit gamma [K04345; EC 2.7.11.11]
  PRKACA (129528907): cAMP-dependent protein kinase catalytic subunit alpha isoform X1 [K04345; EC 2.7.11.11]
  RAF1 (101136454): RAF proto-oncogene serine/threonine-protein kinase isoform X3 [K04366; EC 2.7.11.1]
  MAP2K1 (101132391): dual specificity mitogen-activated protein kinase kinase 1 isoform X1 [K04368; EC 2.7.12.2]
  MAP2K2 (101126885): dual specificity mitogen-activated protein kinase kinase 2 [K04369; EC 2.7.12.2]
  MAPK3 (101135988): LOW QUALITY PROTEIN: mitogen-activated protein kinase 3 [K04371; EC 2.7.11.24]
  MAPK1 (101140164): mitogen-activated protein kinase 1 [K04371; EC 2.7.11.24]
  PPP2CB (101125226): serine/threonine-protein phosphatase 2A catalytic subunit beta isoform [K04382; EC 3.1.3.16]
  PPP2CA (101152519): serine/threonine-protein phosphatase 2A catalytic subunit alpha isoform [K04382; EC 3.1.3.16]
  MAP3K7 (101144707): mitogen-activated protein kinase kinase kinase 7 isoform X2 [K04427; EC 2.7.11.25]
  MAPK8 (101124033): mitogen-activated protein kinase 8 isoform X2 [K04440; EC 2.7.11.24]
  MAPK10 (101133141): mitogen-activated protein kinase 10 isoform X1 [K04440; EC 2.7.11.24]
  MAPK9 (101152026): mitogen-activated protein kinase 9 isoform X1 [K04440; EC 2.7.11.24]
  AKT2 (101137723): RAC-beta serine/threonine-protein kinase isoform X1 [K04456; EC 2.7.11.1]
  AKT3 (101138019): RAC-gamma serine/threonine-protein kinase [K04456; EC 2.7.11.1]
  AKT1 (129526696): RAC-alpha serine/threonine-protein kinase [K04456; EC 2.7.11.1]
  INS (101132604): insulin isoform X1 [K04526]
  BCL2L1 (101142025): bcl-2-like protein 1 isoform X1 [K04570]
  RPS6KB1 (101126746): ribosomal protein S6 kinase beta-1 isoform X1 [K04688; EC 2.7.11.1]
  RPS6KB2 (101134525): ribosomal protein S6 kinase beta-2 [K04688; EC 2.7.11.1]
  CFLAR (101130329): CASP8 and FADD-like apoptosis regulator isoform X1 [K04724]
  ITPR1 (101151145): inositol 1,4,5-trisphosphate receptor type 1 isoform X1 [K04958]
  IGF1R (101154546): insulin-like growth factor 1 receptor isoform X1 [K05087; EC 2.7.10.1]
  TBK1 (101138038): serine/threonine-protein kinase TBK1 isoform X1 [K05410; EC 2.7.11.10]
  PRKCD (101133370): protein kinase C delta type [K06068; EC 2.7.11.13]
  PDPK1 (101147096): 3-phosphoinositide-dependent protein kinase 1 isoform X1 [K06276; EC 2.7.11.1]
  101147811: LOW QUALITY PROTEIN: putative 3-phosphoinositide-dependent protein kinase 2 [K06276; EC 2.7.11.1]
  LAMP1 (101139988): lysosome-associated membrane glycoprotein 1 isoform X1 [K06528]
  LAMP2 (101152670): lysosome-associated membrane glycoprotein 2 isoform X1 [K06528]
  IRS2 (101127585): insulin receptor substrate 2 [K07187]
  PRKAA2 (101137882): 5'-AMP-activated protein kinase catalytic subunit alpha-2 [K07198; EC 2.7.11.31]
  PRKAA1 (101152987): 5'-AMP-activated protein kinase catalytic subunit alpha-1 isoform X2 [K07198; EC 2.7.11.31]
  MTOR (101138990): serine/threonine-protein kinase mTOR [K07203; EC 2.7.11.1]
  RPTOR (101137206): regulatory-associated protein of mTOR [K07204]
  TSC1 (101137273): hamartin isoform X2 [K07206]
  TSC2 (101137934): tuberin isoform X1 [K07207]
  RHEB (101125222): GTP-binding protein Rheb [K07208]
  129525003: Ras homolog enriched in brain [K07208]
  STK11 (101145563): serine/threonine-protein kinase STK11 isoform X2 [K07298; EC 2.7.11.1]
  CAMKK2 (101147428): calcium/calmodulin-dependent protein kinase kinase 2 isoform X1 [K07359; EC 2.7.11.17]
  KRAS (101144039): GTPase KRas isoform X1 [K07827]
  NRAS (101146562): GTPase NRas [K07828]
  RRAS (109024246): ras-related protein R-Ras [K07829]
  RRAS2 (101147763): ras-related protein R-Ras2 isoform X3 [K07830]
  MRAS (101146138): ras-related protein M-Ras [K07831]
  RAB1A (101145750): ras-related protein Rab-1A [K07874]
  RAB7A (101124687): ras-related protein Rab-7a [K07897; EC 3.6.5.2]
  RAB7B (101139328): ras-related protein Rab-7b [K07898]
  RAB8A (101128473): ras-related protein Rab-8A [K07901]
  RAB33B (101136104): ras-related protein Rab-33B isoform X1 [K07920]
  RAB39B (101125365): ras-related protein Rab-39B [K07925]
  MLST8 (101134909): target of rapamycin complex subunit LST8 isoform X1 [K08266]
  HIF1A (101136350): hypoxia-inducible factor 1-alpha isoform X1 [K08268]
  ULK2 (101133270): serine/threonine-protein kinase ULK2 isoform X1 [K08269; EC 2.7.11.1]
  DDIT4 (101152684): DNA damage-inducible transcript 4 protein [K08270]
  ATG13 (101147052): autophagy-related protein 13 isoform X1 [K08331]
  PIK3R4 (101143072): phosphoinositide 3-kinase regulatory subunit 4 [K08333; EC 2.7.11.1]
  BECN1 (101130002): beclin-1 isoform X1 [K08334]
  BECN2 (101131888): beclin-2 [K08334]
  101138073: ubiquitin-like protein ATG12 [K08336]
  ATG12 (101150573): ubiquitin-like protein ATG12 isoform X1 [K08336]
  ATG7 (101129500): ubiquitin-like modifier-activating enzyme ATG7 isoform X3 [K08337]
  ATG5 (101142651): autophagy protein 5 isoform X1 [K08339]
  101126737: gamma-aminobutyric acid receptor-associated protein-like 3 [K08341]
  101136984: gamma-aminobutyric acid receptor-associated protein-like 2 [K08341]
  GABARAPL2 (101141496): gamma-aminobutyric acid receptor-associated protein-like 2 [K08341]
  GABARAP (101146727): gamma-aminobutyric acid receptor-associated protein [K08341]
  GABARAPL1 (101154391): gamma-aminobutyric acid receptor-associated protein-like 1 isoform X2 [K08341]
  ATG4C (101127429): cysteine protease ATG4C [K08342; EC 3.4.22.-]
  ATG4A (101131860): cysteine protease ATG4A isoform X1 [K08342; EC 3.4.22.-]
  ATG4B (101132371): cysteine protease ATG4B isoform X1 [K08342; EC 3.4.22.-]
  ATG4D (101154089): cysteine protease ATG4D isoform X2 [K08342; EC 3.4.22.-]
  ATG3 (101149230): ubiquitin-like-conjugating enzyme ATG3 [K08343]
  STX7 (101151563): syntaxin-7 [K08488]
  STX17 (101131147): syntaxin-17 [K08491]
  SNAP29 (101153512): synaptosomal-associated protein 29 [K08509]
  VAMP8 (101154516): vesicle-associated membrane protein 8 [K08512]
  YKT6 (101140032): synaptobrevin homolog YKT6 [K08516]
  UBB (101144449): polyubiquitin-B [K08770]
  UBC (101151508): polyubiquitin-C [K08770]
  DAPK3 (101125817): death-associated protein kinase 3 [K08803; EC 2.7.11.1]
  DAPK1 (101148094): death-associated protein kinase 1 isoform X1 [K08803; EC 2.7.11.1]
  DAPK2 (101151055): death-associated protein kinase 2 isoform X1 [K08803; EC 2.7.11.1]
  115935778: death-associated protein kinase 1-like isoform X3 [K08803; EC 2.7.11.1]
  ERN1 (101133025): serine/threonine-protein kinase/endoribonuclease IRE1 [K08852; EC 2.7.11.1, 3.1.26.-]
  EIF2AK3 (101147776): eukaryotic translation initiation factor 2-alpha kinase 3 [K08860; EC 2.7.11.1]
  MAP1LC3C (101132259): microtubule-associated proteins 1A/1B light chain 3C [K10435]
  101133681: microtubule-associated protein 1 light chain [K10435]
  MAP1LC3A (101146181): microtubule-associated proteins 1A/1B light chain 3A [K10435]
  101150406: microtubule-associated proteins 1A/1B light chain 3 beta 2-like [K10435]
  109023730: microtubule-associated proteins 1A/1B light chain 3B [K10435]
  MAP1LC3B (109025208): microtubule-associated proteins 1A/1B light chain 3B [K10435]
  BIRC6 (101147286): baculoviral IAP repeat-containing protein 6 isoform X1 [K10586; EC 2.3.2.23]
  101123873: putative high mobility group protein B1-like 1 [K10802]
  HMGB1 (101142826): high mobility group protein B1 [K10802]
  109025566: high mobility group protein B1-like [K10802]
  SH3GLB1 (101153040): endophilin-B1 isoform X5 [K11248]
  TANK (101135715): TRAF family member-associated NF-kappa-B activator [K12650]
  SQSTM1 (101147113): sequestosome-1 isoform X2 [K14381]
  BNIP3 (101132471): BCL2/adenovirus E1B 19 kDa protein-interacting protein 3 [K15464]
  IRS1 (101132740): insulin receptor substrate 1 [K16172]
  AKT1S1 (101151809): proline-rich AKT1 substrate 1 isoform X1 [K16184]
  RRAGA (101128505): Ras-related GTP-binding protein A/B [K16185]
  RRAGB (101147617): Ras-related GTP-binding protein A/B [K16185]
  RRAGD (101139071): Ras-related GTP-binding protein C/D [K16186]
  RRAGC (101140423): Ras-related GTP-binding protein C/D [K16186]
  EIF2AK4 (101139998): eIF-2-alpha kinase GCN2 isoform X1 [K16196; EC 2.7.11.1]
  IRS4 (109024862): insulin receptor substrate 4 isoform X1 [K17446]
  RB1CC1 (101135212): RB1-inducible coiled-coil protein 1 isoform X1 [K17589]
  ZFYVE1 (101137323): zinc finger FYVE domain-containing protein 1 [K17603]
  IGBP1 (101123765): immunoglobulin-binding protein 1 [K17606]
  ATG10 (101152517): ubiquitin-like-conjugating enzyme ATG10 [K17888]
  ATG14 (101139523): beclin 1-associated autophagy-related key regulator [K17889]
  ATG16L1 (101141349): autophagy-related protein 16-1 isoform X2 [K17890]
  ATG2B (101134087): autophagy-related protein 2 homolog B isoform X1 [K17906]
  ATG2A (129525248): autophagy-related protein 2 [K17906]
  ATG9B (101147969): autophagy-related protein 9B isoform X1 [K17907]
  ATG9A (109025455): autophagy-related protein 9A [K17907]
  WIPI2 (101130514): WD repeat domain phosphoinositide-interacting protein 2 isoform X1 [K17908]
  WIPI1 (101148284): WD repeat domain phosphoinositide-interacting protein 1 [K17908]
  AMBRA1 (101144271): activating molecule in BECN1-regulated autophagy protein 1 isoform X1 [K17985]
  NBR1 (101142855): next to BRCA1 gene 1 protein isoform X1 [K17987]
  PRKCQ (101127426): protein kinase [K18052; EC 2.7.11.13]
  MTMR3 (101133900): myotubularin-related protein 3 isoform X2 [K18082; EC 3.1.3.48, 3.1.3.64, 3.1.3.95]
  MTMR4 (101137563): myotubularin-related protein 4 isoform X2 [K18082; EC 3.1.3.48, 3.1.3.64, 3.1.3.95]
  MTMR14 (101134886): myotubularin-related protein 14 isoform X1 [K18086; EC 3.1.3.64, 3.1.3.95]
  RUBCN (101140611): run domain Beclin-1-interacting and cysteine-rich domain-containing protein isoform X1 [K19330]
  ATG101 (101149461): autophagy-related protein 101 [K19730]
  OPTN (101127901): optineurin [K19946]
  VPS11 (101134413): vacuolar protein sorting-associated protein 11 homolog isoform X1 [K20179]
  VPS16 (101145691): vacuolar protein sorting-associated protein 16 homolog [K20180]
  VPS18 (101154056): vacuolar protein sorting-associated protein 18 homolog [K20181]
  VPS33A (101129749): vacuolar protein sorting-associated protein 33A isoform X1 [K20182]
  VPS39 (101138184): vam6/Vps39-like protein isoform X2 [K20183]
  VPS41 (101144476): vacuolar protein sorting-associated protein 41 homolog isoform X1 [K20184]
  DEPTOR (101138243): DEP domain-containing mTOR-interacting protein [K20402]
  ATG16L2 (101132119): autophagy-related protein 16-2 isoform X1 [K20868]
  SUPT20H (101139762): transcription factor SPT20 homolog isoform X29 [K21245]
  101146307: putative transcription factor SPT20 homolog-like 2 isoform X1 [K21245]
  115930142: putative transcription factor SPT20 homolog-like 2 [K21245]
  NRBF2 (101138005): nuclear receptor-binding factor 2 isoform X1 [K21246]
  101140067: LOW QUALITY PROTEIN: nuclear receptor-binding factor 2-like [K21246]
  TP53INP2 (101148447): tumor protein p53-inducible nuclear protein 2 [K21247]
  VMP1 (101154182): vacuole membrane protein 1 [K21248]
  UVRAG (101126112): UV radiation resistance-associated gene protein [K21249]
  TAX1BP1 (101131122): tax1-binding protein 1 isoform X1 [K21347]
  CALCOCO2 (129533716): calcium-binding and coiled-coil domain-containing protein 2 [K21348]
  ULK1 (101149691): serine/threonine-protein kinase ULK1 isoform X1 [K21357; EC 2.7.11.1]
  WDFY3 (101125907): WD repeat and FYVE domain-containing protein 3 isoform X1 [K22262]
  WDR45 (101126665): WD repeat domain phosphoinositide-interacting protein 4 isoform X2 [K22991]
  WDR45B (101137936): WD repeat domain phosphoinositide-interacting protein 3 isoform X1 [K22991]
  115934550: WD repeat-containing protein 45 [K22991]
  115934643: WD repeat-containing protein 45 [K22991]
  101135518: LOW QUALITY PROTEIN: pleckstrin homology domain-containing family M member 1-like [K23282]
  101151290: pleckstrin homology domain-containing family M member 1 isoform X1 [K23282]
  PLEKHM1 (115934627): pleckstrin homology domain-containing family M member 1 [K23282]
  C9orf72 (101127157): guanine nucleotide exchange C9orf72 homolog isoform X1 [K23609]
  WDR41 (101148422): WD repeat-containing protein 41 [K23610]
  SMCR8 (101153485): guanine nucleotide exchange protein SMCR8 [K23611]
  EPG5 (101127735): ectopic P granules protein 5 homolog [K23883]
  GORASP2 (101139635): Golgi reassembly-stacking protein [K26797]
  GORASP1 (101153682): Golgi reassembly-stacking protein [K26797]
